# Teichoic acid biosynthesis - Ligilactobacillus agilis
KEGG pathway lagl00552
Organism: Ligilactobacillus agilis (Prokaryotes > Bacteria > Bacilli > Ligilactobacillus)
The steps and any description are KEGG's general ones. This genome's genes are matched to them by orthology.
Class: Metabolism > Glycan biosynthesis and metabolism

Teichoic acids (TAs) are a class of cell surface glycopolymers found in the cell wall of Gram-positive bacteria. They are anionic polymers consisting of glycerol phosphate (GroP) or ribitol phosphate (RboP) repeat units linked by phosphodiester bonds. There are two types of teichoic acids: wall teichoic acid (WTA), which is attached to peptidoglycan by a disaccharide linkage unit, and lipoteichoic acid (LTA), which is attached to the plasma membrane by the Glc-DAG anchor. The repat units of both WTA and LTA may further be modified by glycosyl residues and/or D-alanine esters, generating structural variations.

Reactions
* CDP-choline + (FucNAc4N)1 (GalNAc)2 (Glc)1 (Rib-ol)1 (P)1 (PP-Und)1 => (Cho)1 (FucNAc4N)1 (GalNAc)2 (Glc)1 (Rib-ol)1 (P)2 (PP-Und)1. CDP-choline + G13199 <=> CMP + G13200 (R12821, EC 2.7.8.-). Catalysed by lipopolysaccharide cholinephosphotransferase: BEN83_02155, BEN83_05095.
* di-trans,poly-cis-Undecaprenyl diphosphate => di-trans,poly-cis-Undecaprenyl phosphate. di-trans,poly-cis-Undecaprenyl diphosphate + H2O <=> di-trans,poly-cis-Undecaprenyl phosphate + Orthophosphate (R05627, EC 3.6.1.27). Catalysed by undecaprenyl-diphosphatase: BEN83_00050, BEN83_09390.
* D-Alanine + (DAG)1 (Glc)2 (GlcNAc)1 (Gro)2 (*)1 (P)2 => (Ala)1 (DAG)1 (Glc)2 (GlcNAc)1 (Gro)2 (*)1 (P)2. ATP + D-Alanine + G13185 <=> AMP + Diphosphate + G13186 (R12812, EC 6.1.1.13). Catalysed by D-alanine--poly(phosphoribitol) ligase subunit 1: BEN83_06840; membrane protein involved in D-alanine export: BEN83_06835; D-alanine transfer protein: BEN83_06825; D-alanine--poly(phosphoribitol) ligase subunit 2: BEN83_06830.
* D-Alanine + (DAG)1 (Gal)2 (Glc)1 (Gro)2 (*)1 (P)2 => (Ala)1 (DAG)1 (Gal)2 (Glc)1 (Gro)2 (*)1 (P)2. ATP + D-Alanine + G13192 <=> AMP + Diphosphate + G13193 (R12904, EC 6.1.1.13). Catalysed by D-alanine--poly(phosphoribitol) ligase subunit 1: BEN83_06840; membrane protein involved in D-alanine export: BEN83_06835; D-alanine transfer protein: BEN83_06825; D-alanine--poly(phosphoribitol) ligase subunit 2: BEN83_06830.
* UDP-N-acetyl-D-glucosamine + di-trans,poly-cis-Undecaprenyl phosphate => N-Acetyl-alpha-D-glucosaminyl-diphospho-ditrans,octacis-undecaprenol. UDP-N-acetyl-D-glucosamine + di-trans,poly-cis-Undecaprenyl phosphate <=> N-Acetyl-alpha-D-glucosaminyl-diphospho-ditrans,octacis-undecaprenol + UMP (R12859, EC 2.7.8.33). Catalysed by UDP-GlcNAc:undecaprenyl-phosphate/decaprenyl-phosphate GlcNAc-1-phosphate transferase: BEN83_07300.
* N-Acetyl-alpha-D-glucosaminyl-diphospho-ditrans,octacis-undecaprenol + UDP-N-acetyl-D-mannosamine => N-Acetyl-beta-D-mannosaminyl-(1->4)-N-acetyl-alpha-D-glucosaminyl-diphospho-ditrans,octacis-undecaprenol. UDP-N-acetyl-D-mannosamine + N-Acetyl-alpha-D-glucosaminyl-diphospho-ditrans,octacis-undecaprenol <=> N-Acetyl-beta-D-mannosaminyl-(1->4)-N-acetyl-alpha-D-glucosaminyl-diphospho-ditrans,octacis-undecaprenol + UDP (R06129, EC 2.4.1.187). Catalysed by N-acetylglucosaminyldiphosphoundecaprenol N-acetyl-beta-D-mannosaminyltransferase: BEN83_00305.
* D-Alanine + alpha-Glycosylated WTA => (Ala)1 (Glc)1 (GlcNAc)1 (Gro)2 (ManNAc)1 (*)1 (P)2 (PP-Und)1. ATP + D-Alanine + alpha-Glycosylated WTA <=> AMP + Diphosphate + G13180 (R12863, EC 6.1.1.13). Catalysed by D-alanine--poly(phosphoribitol) ligase subunit 1: BEN83_06840; membrane protein involved in D-alanine export: BEN83_06835; D-alanine transfer protein: BEN83_06825; D-alanine--poly(phosphoribitol) ligase subunit 2: BEN83_06830.
* D-Alanine + beta-Glycosylated WTA => (Ala)1 (Glc)1 (GlcNAc)1 (Gro)1 (ManNAc)1 (Rib-ol)2 (*)1 (P)3 (PP-Und)1. ATP + D-Alanine + beta-Glycosylated WTA <=> AMP + Diphosphate + G13171 (R12867, EC 6.1.1.13). Catalysed by D-alanine--poly(phosphoribitol) ligase subunit 1: BEN83_06840; membrane protein involved in D-alanine export: BEN83_06835; D-alanine transfer protein: BEN83_06825; D-alanine--poly(phosphoribitol) ligase subunit 2: BEN83_06830.
* D-Alanine + alpha-O-GlcNAcylated WTA => (Ala)1 (GlcNAc)2 (Gro)2 (ManNAc)1 (Rib-ol)1 (*)1 (P)3 (PP-Und)1. ATP + D-Alanine + alpha-O-GlcNAcylated WTA <=> AMP + Diphosphate + G13175 (R12871, EC 6.1.1.13). Catalysed by D-alanine--poly(phosphoribitol) ligase subunit 1: BEN83_06840; membrane protein involved in D-alanine export: BEN83_06835; D-alanine transfer protein: BEN83_06825; D-alanine--poly(phosphoribitol) ligase subunit 2: BEN83_06830.
* D-Alanine + beta-O-GlcNAcylated WTA => (Ala)1 (GlcNAc)2 (Gro)2 (ManNAc)1 (Rib-ol)1 (*)1 (P)3 (PP-Und)1. ATP + D-Alanine + beta-O-GlcNAcylated WTA <=> AMP + Diphosphate + G13177 (R12873, EC 6.1.1.13). Catalysed by D-alanine--poly(phosphoribitol) ligase subunit 1: BEN83_06840; membrane protein involved in D-alanine export: BEN83_06835; D-alanine transfer protein: BEN83_06825; D-alanine--poly(phosphoribitol) ligase subunit 2: BEN83_06830.
* D-Alanine + (GlcNAc)2 (Gro)2 (ManNAc)1 (Rib-ol)1 (*)1 (P)3 (PP-Und)1 => (Ala)1 (GlcNAc)2 (Gro)2 (ManNAc)1 (Rib-ol)1 (*)1 (P)3 (PP-Und)1. ATP + D-Alanine + G13178 <=> AMP + Diphosphate + G13179 (R12875, EC 6.1.1.13). Catalysed by D-alanine--poly(phosphoribitol) ligase subunit 1: BEN83_06840; membrane protein involved in D-alanine export: BEN83_06835; D-alanine transfer protein: BEN83_06825; D-alanine--poly(phosphoribitol) ligase subunit 2: BEN83_06830.
* Phosphatidylglycerol + Glc2-DAG => GroP-Glc2DAG. Phosphatidylglycerol + Glc2-DAG <=> 1,2-Diacyl-sn-glycerol + GroP-Glc2DAG (R12900, EC 2.7.8.20). Catalysed by lipoteichoic acid synthase: BEN83_01395, BEN83_07135.
* Phosphatidylglycerol + GroP-Glc2DAG => Polyglycerolphosphate lipoteichoic acid. n Phosphatidylglycerol + GroP-Glc2DAG <=> n 1,2-Diacyl-sn-glycerol + Polyglycerolphosphate lipoteichoic acid (R12901). Catalysed by lipoteichoic acid synthase: BEN83_01395, BEN83_07135.
* UDP-D-glucose + 1,2-Diacyl-sn-glycerol => alpha-Glc-DAG. UDP-D-glucose + 1,2-Diacyl-sn-glycerol <=> UDP + alpha-Glc-DAG (R12902, EC 2.4.1.337). Catalysed by 1,2-diacylglycerol 3-alpha-glucosyltransferase: BEN83_07155.
* UDP-D-galactose + alpha-Glc-DAG => GalGlc-DAG. UDP-D-galactose + alpha-Glc-DAG <=> UDP + GalGlc-DAG (R12903, EC 2.4.1.-). Catalysed by 1,2-diacylglycerol-3-alpha-glucose alpha-1,2-galactosyltransferase: BEN83_07150.
* Phosphatidylglycerol + GroP-Gal-Glc-DAG => Polyglycerolphosphate lipoteichoic acid. n Phosphatidylglycerol + GroP-Gal-Glc-DAG <=> n 1,2-Diacyl-sn-glycerol + Polyglycerolphosphate lipoteichoic acid (R12813). Catalysed by lipoteichoic acid synthase: BEN83_01395, BEN83_07135.

Other genes on the map
* BEN83_07435: LytR family transcriptional regulator [K01005; EC 2.7.8.-]
* BEN83_08435: transcriptional regulator [K01005; EC 2.7.8.-]
* BEN83_10395: LytR family transcriptional regulator [K01005; EC 2.7.8.-]
